Pathway: Benzoate degradation - Amylibacter sp. IMCC11727
KEGG pathway amyl00362
Organism: Amylibacter sp. IMCC11727 (Prokaryotes > Bacteria > Alphaproteobacteria > Amylibacter)
Genes are placed on KEGG's reference pathway by orthology. The organism may not use every step.
Only part of this genome's gene assignments is listed here.
Class: Metabolism > Xenobiotics biodegradation and metabolism

[Reactions]
- 2-Oxo-2,3-dihydrofuran-5-acetate => 3-Oxoadipate. 2-Oxo-2,3-dihydrofuran-5-acetate + H2O <=> 3-Oxoadipate (R02991, EC 3.1.1.24). Catalysed by 3-oxoadipate enol-lactonase: pcaD (QBD29_14935).
- 3-Oxoadipyl-CoA => Succinyl-CoA + Acetyl-CoA. Succinyl-CoA + Acetyl-CoA <=> CoA + 3-Oxoadipyl-CoA (R00829, EC 2.3.1.16, 2.3.1.174). Catalysed by acetyl-CoA acyltransferase: QBD29_07155; 3-oxoadipyl-CoA thiolase: pcaF (QBD29_01305).
- 3,4-Dihydroxybenzoate => 3-Carboxy-cis,cis-muconate. 3,4-Dihydroxybenzoate + Oxygen <=> 3-Carboxy-cis,cis-muconate (R01631, EC 1.13.11.3). Catalysed by protocatechuate 3,4-dioxygenase, alpha subunit: pcaG (QBD29_14920); protocatechuate 3,4-dioxygenase, beta subunit: pcaH (QBD29_14925).
- 3-Carboxy-cis,cis-muconate => 2-Carboxy-2,5-dihydro-5-oxofuran-2-acetate. 2-Carboxy-2,5-dihydro-5-oxofuran-2-acetate <=> 3-Carboxy-cis,cis-muconate (R03307, EC 5.5.1.2). Catalysed by 3-carboxy-cis,cis-muconate cycloisomerase: QBD29_12375.
- 2-Carboxy-2,5-dihydro-5-oxofuran-2-acetate <=> 2-Oxo-2,3-dihydrofuran-5-acetate. 2-Carboxy-2,5-dihydro-5-oxofuran-2-acetate <=> 2-Oxo-2,3-dihydrofuran-5-acetate + CO2 (R03470, EC 4.1.1.44). Catalysed by 4-carboxymuconolactone decarboxylase: QBD29_08240, QBD29_08520, pcaC (QBD29_14930).
- 4-Hydroxybenzoate <=> 3,4-Dihydroxybenzoate. 4-Hydroxybenzoate + Oxygen + NADPH + H+ <=> 3,4-Dihydroxybenzoate + NADP+ + H2O (R01298, EC 1.14.13.2). Catalysed by p-hydroxybenzoate 3-monooxygenase: pobA (QBD29_02560).
- 3-Hydroxypimeloyl-CoA => 3-Oxopimeloyl-CoA. 3-Hydroxypimeloyl-CoA + NAD+ <=> 3-Oxopimeloyl-CoA + NADH + H+ (R05305, EC 1.1.1.35). Catalysed by 3-hydroxyacyl-CoA dehydrogenase / enoyl-CoA hydratase / 3-hydroxybutyryl-CoA epimerase: QBD29_04635.
- 3-Oxopimeloyl-CoA => Glutaryl-CoA. 3-Oxopimeloyl-CoA + CoA <=> Glutaryl-CoA + Acetyl-CoA (R05586, EC 2.3.1.16). Catalysed by acetyl-CoA acyltransferase: QBD29_07155.
- Crotonoyl-CoA => (S)-3-Hydroxybutanoyl-CoA. (S)-3-Hydroxybutanoyl-CoA <=> Crotonoyl-CoA + H2O (R03026, EC 4.2.1.17). Catalysed by 3-hydroxyacyl-CoA dehydrogenase / enoyl-CoA hydratase / 3-hydroxybutyryl-CoA epimerase: QBD29_04635.
- Acetoacetyl-CoA => Acetyl-CoA. 2 Acetyl-CoA <=> CoA + Acetoacetyl-CoA (R00238, EC 2.3.1.16, 2.3.1.9). Catalysed by acetyl-CoA C-acetyltransferase: QBD29_04645, QBD29_06245, QBD29_16270, QBD29_16570; acetyl-CoA acyltransferase: QBD29_07155.
